Glutathione metabolism in Paraburkholderia aromaticivorans

Class: Sulfur metabolism. Proteins placed by automatic annotation (unreviewed entries).

Member: gamma-glutamyltransferase (EC 2.3.2.2); glutathione gamma-glutamate hydrolase (EC 3.4.19.13). Genes: ggt (CJU94_10820, A0A248VJM6)
  an N-terminal (5-L-glutamyl)-[peptide] + an alpha-amino acid = 5-L-glutamyl amino acid + an N-terminal L-alpha-aminoacyl-[peptide] [RHEA:23904]
  glutathione + H2O = L-cysteinylglycine + L-glutamate [RHEA:28807]
  an S-substituted glutathione + H2O = an S-substituted L-cysteinylglycine + L-glutamate [RHEA:59468]
Member: gamma-glutamyltransferase (EC 2.3.2.2); glutathione gamma-glutamate hydrolase (EC 3.4.19.13). Genes: ggt (CJU94_26280, A0A248VS25)
  an N-terminal (5-L-glutamyl)-[peptide] + an alpha-amino acid = 5-L-glutamyl amino acid + an N-terminal L-alpha-aminoacyl-[peptide] [RHEA:23904]
  an S-substituted glutathione + H2O = an S-substituted L-cysteinylglycine + L-glutamate [RHEA:59468]
  glutathione + H2O = L-cysteinylglycine + L-glutamate [RHEA:28807]
Member: glutathione gamma-glutamate hydrolase (EC 3.4.19.13); gamma-glutamyltransferase (EC 2.3.2.2). Genes: ggt (CJU94_08385, A0A248VGM4)
  an S-substituted glutathione + H2O = an S-substituted L-cysteinylglycine + L-glutamate [RHEA:59468]
  glutathione + H2O = L-cysteinylglycine + L-glutamate [RHEA:28807]
  an N-terminal (5-L-glutamyl)-[peptide] + an alpha-amino acid = 5-L-glutamyl amino acid + an N-terminal L-alpha-aminoacyl-[peptide] [RHEA:23904]
